# extrapyramidal and movement disease

Organism: Mus musculus
Source: Rat Genome Database disease ontology annotations
Evidence codes: ISO sequence orthology

Genes annotated directly (1):
- Cyp2d22 (cytochrome P450, family 2, subfamily d, polypeptide 22): susceptibility, ISO PMID:11927839

Identifier: DOID:13839
Parent terms: is a movement disease
